Organism: Merismopedia glauca CCAP 1448/3. Proteins placed by automatic annotation (unreviewed entries).

Member: glutathione gamma-glutamate hydrolase (EC 3.4.19.13); gamma-glutamyltransferase (EC 2.3.2.2). Genes: ggt (C7B64_20375, A0A2T1BYM5)
  glutathione + H2O = L-cysteinylglycine + L-glutamate [RHEA:28807]
  an S-substituted glutathione + H2O = an S-substituted L-cysteinylglycine + L-glutamate [RHEA:59468]
  an N-terminal (5-L-glutamyl)-[peptide] + an alpha-amino acid = 5-L-glutamyl amino acid + an N-terminal L-alpha-aminoacyl-[peptide] [RHEA:23904]
Member: glutathione gamma-glutamate hydrolase (EC 3.4.19.13); gamma-glutamyltransferase (EC 2.3.2.2). Genes: ggt (C7B64_11675, A0A2T1C3J1)
  an S-substituted glutathione + H2O = an S-substituted L-cysteinylglycine + L-glutamate [RHEA:59468]
  an N-terminal (5-L-glutamyl)-[peptide] + an alpha-amino acid = 5-L-glutamyl amino acid + an N-terminal L-alpha-aminoacyl-[peptide] [RHEA:23904]
  glutathione + H2O = L-cysteinylglycine + L-glutamate [RHEA:28807]
Member: glutathione gamma-glutamate hydrolase (EC 3.4.19.13); gamma-glutamyltransferase (EC 2.3.2.2). Genes: ggt (C7B64_06880, A0A2T1C6G8)
  an S-substituted glutathione + H2O = an S-substituted L-cysteinylglycine + L-glutamate [RHEA:59468]
  glutathione + H2O = L-cysteinylglycine + L-glutamate [RHEA:28807]
  an N-terminal (5-L-glutamyl)-[peptide] + an alpha-amino acid = 5-L-glutamyl amino acid + an N-terminal L-alpha-aminoacyl-[peptide] [RHEA:23904]

Pathway: glutathione metabolism (sulfur metabolism) in Merismopedia glauca CCAP 1448/3.
